Pathway: Steroid degradation - Lederbergia lenta
KEGG pathway blen00984
Organism: Lederbergia lenta (Prokaryotes > Bacteria > Bacilli > Lederbergia)
Derived from the reference map by orthology, which does not show that the pathway is active here.
Class: Metabolism > Xenobiotics biodegradation and metabolism

[Reactions]
3-[(3aS,4S,5R,7aS)-5-Hydroxy-7a-methyl-1-oxooctahydro-1H-inden-4-yl]-3-oxopropanoyl-CoA => Acetyl-CoA + (3aS,4S,5R,7aS)-5-Hydroxy-7a-methyl-1-oxooctahydro-1H-indene-4-carboxyl-CoA. 3-[(3aS,4S,5R,7aS)-5-Hydroxy-7a-methyl-1-oxooctahydro-1H-inden-4-yl]-3-oxopropanoyl-CoA + CoA <=> (3aS,4S,5R,7aS)-5-Hydroxy-7a-methyl-1-oxooctahydro-1H-indene-4-carboxyl-CoA + Acetyl-CoA (R13479, EC 2.3.1.16). Catalysed by acetyl-CoA acyltransferase: NCTC4824_04280.
9-Carboxy-6-methyl-3,7-dioxononanoyl-CoA => Acetyl-CoA + 7-Carboxy-4-methyl-5-oxoheptanoyl-CoA. 9-Carboxy-6-methyl-3,7-dioxononanoyl-CoA + CoA <=> 7-Carboxy-4-methyl-5-oxoheptanoyl-CoA + Acetyl-CoA (R13483, EC 2.3.1.16). Catalysed by acetyl-CoA acyltransferase: NCTC4824_04280.
3,24-Dioxocholest-4-en-26-oyl-CoA => Propanoyl-CoA + 3-Oxochol-4-en-24-oyl-CoA. 3,24-Dioxocholest-4-en-26-oyl-CoA + CoA <=> 3-Oxochol-4-en-24-oyl-CoA + Propanoyl-CoA (R13467, EC 2.3.1.16). Catalysed by acetyl-CoA acyltransferase: NCTC4824_04280.
3,22-Dioxochol-4-en-24-oyl-CoA => Acetyl-CoA + 3-Oxopregnene-20-carboxyl-CoA. 3,22-Dioxochol-4-en-24-oyl-CoA + CoA <=> 3-Oxopregnene-20-carboxyl-CoA + Acetyl-CoA (R13471, EC 2.3.1.16). Catalysed by acetyl-CoA acyltransferase: NCTC4824_04280.
